Organism: Manihot esculenta
Source: PlantRegMap
Method: promoter motif matches that lie in conserved elements or pass the FunTFBS conservation filter

Targets with a functional binding site (FunTFBS) (8):
Manes.15G145400, Manes.05G009000, Manes.01G069700, Manes.01G179700, Manes.S020900, Manes.04G076300, Manes.03G105800, Manes.11G069400

Targets with a motif in a conserved element (56):
Manes.01G056900, Manes.01G096100, Manes.01G136700, Manes.01G214800, Manes.01G228600, Manes.01G237000, Manes.02G016400, Manes.02G169000, Manes.02G182800, Manes.02G216600, Manes.03G056700, Manes.03G186600, Manes.04G020900, Manes.04G077000, Manes.04G118400, Manes.04G141000, Manes.05G140200, Manes.06G032200, Manes.06G057000, Manes.06G061100, Manes.06G070400, Manes.07G072300, Manes.07G122500, Manes.07G126900, Manes.08G031700,
Manes.08G031800, Manes.08G056000, Manes.08G081300, Manes.08G171100, Manes.09G142300, Manes.09G145600, Manes.09G153300, Manes.10G021200, Manes.11G036400, Manes.11G068500, Manes.11G076900, Manes.11G101000, Manes.12G097200, Manes.13G088400, Manes.14G058400, Manes.14G133800, Manes.15G023800, Manes.15G029300, Manes.15G131900, Manes.15G153700, Manes.16G000300, Manes.16G025700, Manes.16G025900, Manes.16G042700, Manes.16G086200,
Manes.17G033300, Manes.17G079400, Manes.17G079900, Manes.17G081100, Manes.18G094400, Manes.S021800

Regulon: Manes.16G103300 targets
